FAD biosynthesis in Paenalkalicoccus suaedae

Class: Cofactor biosynthesis. Proteins placed by automatic annotation (unreviewed entries).

Sub-pathway: FAD from FMN
Step 1 of 1: FAD synthase (EC 2.7.7.2); riboflavin kinase (EC 2.7.1.26). Genes: ribF (FLK61_32335, A0A859FEM6)
  FMN + ATP + H(+) = FAD + diphosphate [RHEA:17237]
  riboflavin + ATP = FMN + ADP + H(+) [RHEA:14357]
